Alanine, aspartate and glutamate metabolism - Arboribacterium acericorticis IAD-21
KEGG pathway aacr00250
Organism: Arboribacterium acericorticis IAD-21
Genes are placed on KEGG's reference pathway by orthology. The organism may not use every step.
Only part of this genome's gene assignments is listed here.
Class: Metabolism > Amino acid metabolism

## Reactions
- L-Aspartate => N-(L-Arginino)succinate. ATP + L-Citrulline + L-Aspartate <=> AMP + Diphosphate + N-(L-Arginino)succinate (R01954, EC 6.3.4.5). Catalysed by argininosuccinate synthase: argG (IAD21_05357).
